MapMan bin: Phytohormone action > abscisic acid
Species: Prasinoderma coloniale
Database: MapMan bin assignment (PLAZA 5.0)
Identifier: 11.1
Parent bin: Phytohormone action
Child terms with annotated genes: Phytohormone action > abscisic acid > biosynthesis (7); Phytohormone action > abscisic acid > perception and signalling (2)

Phytohormone action > abscisic acid > biosynthesis (7):
PRCOL_00000440, PRCOL_00000624, PRCOL_00000700, PRCOL_00000715, PRCOL_00000815, PRCOL_00004396, PRCOL_00005350

Phytohormone action > abscisic acid > perception and signalling (2):
PRCOL_00000150 PRCOL_00001535
